A KEGG organism pathway
Organism: Legionella cherrii (Prokaryotes > Bacteria > other Gammaproteobacteria > Legionella)
Derived from the reference map by orthology, which does not show that the pathway is active here.

## Reaction sequence 1
1) Phosphoenolpyruvate + CO2 => Oxaloacetate. Orthophosphate + Oxaloacetate <=> H2O + Phosphoenolpyruvate + CO2 (R00345, EC 4.1.1.31). Catalysed by phosphoenolpyruvate carboxylase: capP (NCTC11976_01245).
2) Oxaloacetate => (S)-Malate. (S)-Malate + NAD+ <=> Oxaloacetate + NADH + H+ (R00342, EC 1.1.1.37). Catalysed by malate dehydrogenase: mdh_1 (NCTC11976_01289).

## Reaction sequence 2 (genes listed for only part of it)
1) CO2 + D-Ribulose 1,5-bisphosphate => 3-Phospho-D-glycerate. Reaction R00024. No gene is listed for this step.
2) 3-Phospho-D-glycerate => 3-Phospho-D-glyceroyl phosphate. ATP + 3-Phospho-D-glycerate <=> ADP + 3-Phospho-D-glyceroyl phosphate (R01512, EC 2.7.2.3). Catalysed by phosphoglycerate kinase: pgk (NCTC11976_00493).
3) 3-Phospho-D-glyceroyl phosphate => D-Glyceraldehyde 3-phosphate. D-Glyceraldehyde 3-phosphate + Orthophosphate + NAD+ <=> 3-Phospho-D-glyceroyl phosphate + NADH + H+ (R01061, EC 1.2.1.12). Catalysed by glyceraldehyde 3-phosphate dehydrogenase (phosphorylating): gap (NCTC11976_00492).
4) D-Glyceraldehyde 3-phosphate <=> Glycerone phosphate (R01015, EC 5.3.1.1). Catalysed by triosephosphate isomerase (TIM): tpi (NCTC11976_00338).
5) D-Glyceraldehyde 3-phosphate + Glycerone phosphate => D-Fructose 1,6-bisphosphate. D-Fructose 1,6-bisphosphate <=> Glycerone phosphate + D-Glyceraldehyde 3-phosphate (R01068, EC 4.1.2.13). Catalysed by fructose-bisphosphate aldolase, class I: fda (NCTC11976_03275).
6) D-Fructose 1,6-bisphosphate => D-Fructose 6-phosphate. Reaction R00762. No gene is listed for this step.
7) D-Fructose 6-phosphate + D-Glyceraldehyde 3-phosphate <=> D-Erythrose 4-phosphate + D-Xylulose 5-phosphate (R01067, EC 2.2.1.1). Catalysed by transketolase: tkt (NCTC11976_00491).
8) D-Erythrose 4-phosphate + Glycerone phosphate => Sedoheptulose 1,7-bisphosphate. Sedoheptulose 1,7-bisphosphate <=> Glycerone phosphate + D-Erythrose 4-phosphate (R01829, EC 4.1.2.13). Catalysed by fructose-bisphosphate aldolase, class I: fda.
9) From the product of step 7: D-Erythrose 4-phosphate + D-Fructose 6-phosphate => Sedoheptulose 7-phosphate + D-Glyceraldehyde 3-phosphate. Reaction R08575. No gene is listed for this step.
10) From the product of step 8: Sedoheptulose 1,7-bisphosphate => Sedoheptulose 7-phosphate. Reaction R01845. No gene is listed for this step.
11) Sedoheptulose 7-phosphate + D-Glyceraldehyde 3-phosphate <=> D-Ribose 5-phosphate + D-Xylulose 5-phosphate (R01641, EC 2.2.1.1). Catalysed by transketolase: tkt.
12) D-Ribose 5-phosphate <=> D-Ribulose 5-phosphate (R01056, EC 5.3.1.6). Catalysed by ribose 5-phosphate isomerase A: rpiA_2 (NCTC11976_00561); ribose 5-phosphate isomerase B: rpiB (NCTC11976_02206).
13) From the product of step 11: D-Xylulose 5-phosphate => D-Ribulose 5-phosphate. D-Ribulose 5-phosphate <=> D-Xylulose 5-phosphate (R01529, EC 5.1.3.1). Catalysed by ribulose-phosphate 3-epimerase: rpe (NCTC11976_01361).
14) D-Ribulose 5-phosphate => D-Ribulose 1,5-bisphosphate. Reaction R01523. No gene is listed for this step.

## Further reactions
- (S)-Malate <=> Pyruvate + CO2. (S)-Malate + NADP+ <=> Pyruvate + CO2 + NADPH + H+ (R00216, EC 1.1.1.40). Catalysed by malate dehydrogenase (oxaloacetate-decarboxylating)(NADP+): maeB_2 (NCTC11976_03106).

This pathway is Carbon fixation in photosynthetic organisms - Legionella cherrii.
KEGG pathway lcj00710
Class: Metabolism > Energy metabolism

## Modules complete in this genome
- CAM (Crassulacean acid metabolism), dark (M00168)
